Regulon: AA21G00299 targets
Species: Aethionema arabicum
Database: PlantRegMap
Method: promoter motif matches that lie in conserved elements or pass the FunTFBS conservation filter

Targets with a functional binding site (FunTFBS) (383):
AA39G00206, AA53G00651, AA56G00027, AA32G00546, AA61G00281, AA4G00269, AA14G00066, AA41G00040, AA27G00058, AA93G00174, AA31G00551, AA31G00698, AA26G00645, AA61G00247, AA814G00001, AA21G00427, AA1G00024, AA108G00004, AA31G00348, AA1G00005, AA87G00390, AA135G00010, AA33G00037, AA31G00847, AA81G00019,
AA491G00008, AA30G00050, AA9G00116, AA198G00023, AA42G00011, AA56G00008, AA40G00451, AA40G00615, AA44G00451, AA13G00015, AA56G00072, AA210G00003, AA261G00001, AA53G00945, AA31G00197, AA78G00013, AA53G00897, AA60G00012, AA53G00412, AA47G00031, AA41G00051, AA25G00136, AA2G00010, AA18G00226, AA32G00579,
AA33G00075, AA44G00229, AA26G00086, AA39G00723, AA21G00260, AA41G00008, AA40G00471, AA2G00041, AA27G00069, AA61G00401, AA26G00809, AA31G00692, AA32G00597, AA21G00014, AA44G00583, AA61G00311, AA51G00036, AA17G00080, AA10G00339, AA5G00002, AA39G00454, AA40G00296, AA36G00004, AA29G00116, AA57G00235,
AA54G00032, AA274G00001, AA66G00015, AA31G00543, AA12G00115, AA44G00728, AA371G00008, AA17G00009, AA127G00008, AA39G00004, AA8G00039, AA31G00043, AA134G00043, AA25G00144, AA26G00198, AA57G00048, AA29G00279, AA19G00203, AA4G00130, AA40G00094, AA61G00051, AA59G00010, AA7G00100, AA9G00037, AA139G00014,
AA110G00001, AA39G00292, AA30G00230, AA21G00548, AA10G00418, AA332G00001, AA43G00019, AA31G00053, AA97G00029, AA43G00024, AA29G00156, AA63G00030, AA204G00004, AA30G00153, AA11G00091, AA53G00645, AA53G00364, AA15G00163, AA39G00496, AA8G00211, AA25G00130, AA4G00233, AA19G00433, AA65G00282, AA12G00036,
AA45G00026, AA1G00123, AA96G00111, AA55G00049, AA34G00008, AA22G00074, AA8G00010, AA38G00030, AA90G00058, AA12G00098, AA29G00297, AA26G00085, AA3G00067, AA53G01373, AA21G00368, AA53G01052, AA78G00019, AA152G00003, AA11G00101, AA20G00105, AA43G00014, AA31G00666, AA31G00240, AA32G01110, AA61G00507,
AA102G00243, AA8G00195, AA30G00073, AA93G00138, AA38G00104, AA4G00100, AA87G00080, AA29G00227, AA83G00001, AA10G00291, AA39G00119, AA31G00071, AA26G00318, AA15G00097, AA98G00013, AA5G00155, AA39G00649, AA31G00150, AA61G00437, AA53G00391, AA21G00425, AA31G00828, AA53G00301, AA500G00001, AA23G00077,
AA87G00397, AA42G00007, AA39G00120, AA6G00277, AA57G00047, AA61G00221, AA62G00059, AA33G00326, AA53G00363, AA57G00143, AA118G00020, AA2G00182, AA46G00215, AA76G00019, AA36G00010, AA23G00054, AA18G00066, AA16G00067, AA79G00036, AA53G00866, AA13G00054, AA19G00186, AA1G00144, AA578G00001, AA275G00001,
AA9G00179, AA26G00214, AA52G00060, AA39G00694, AA26G00769, AA31G00207, AA17G00058, AA57G00427, AA32G00225, AA39G00195, AA1367G00002, AA9G00186, AA131G00003, AA2G00189, AA32G00087, AA26G00154, AA7G00132, AA93G00007, AA46G00034, AA39G00750, AA14G00011, AA30G00035, AA47G00020, AA27G00063, AA54G00408,
AA32G01220, AA53G01251, AA44G00641, AA53G01365, AA40G00347, AA180G00003, AA44G00645, AA39G00335, AA32G01221, AA81G00065, AA114G00018, AA61G00660, AA18G00072, AA53G00932, AA21G00167, AA30G00187, AA223G00005, AA394G00001, AA78G00011, AA93G00033, AA108G00002, AA57G00475, AA54G00386, AA5G00133, AA33G00255,
AA228G00005, AA10G00328, AA118G00018, AA60G00047, AA46G00216, AA26G00212, AA13G00043, AA26G00688, AA25G00129, AA26G00608, AA6G00253, AA26G00029, AA93G00140, AA649G00001, AA484G00001, AA8G00035, AA57G00175, AA53G00227, AA44G00273, AA32G00973, AA38G00016, AA41G00030, AA32G00101, AA39G00657, AA75G00032,
AA14G00100, AA46G00014, AA198G00034, AA357G00002, AA51G00032, AA39G00558, AA65G00014, AA32G00666, AA60G00046, AA31G00779, AA69G00037, AA19G00195, AA57G00296, AA31G00035, AA53G00547, AA40G00672, AA330G00001, AA89G00013, AA21G00315, AA131G00062, AA29G00142, AA9G00083, AA271G00009, AA32G00676, AA26G00065,
AA53G01391, AA99G00013, AA21G00497, AA12G00175, AA32G00091, AA105G00004, AA44G00138, AA674G00001, AA40G00224, AA34G00014, AA75G00038, AA39G00166, AA39G00748, AA3G00285, AA12G00114, AA90G00063, AA21G00538, AA4G00194, AA10G00150, AA63G00001, AA53G00583, AA48G00014, AA85G00018, AA39G00110, AA32G00752,
AA33G00073, AA341G00001, AA184G00002, AA19G00475, AA26G00392, AA12G00172, AA60G00226, AA39G00178, AA886G00002, AA32G00526, AA3G00161, AA4G00277, AA23G00063, AA53G00495, AA39G00438, AA31G00508, AA30G00266, AA31G00414, AA12G00116, AA29G00161, AA18G00092, AA39G00725, AA60G00178, AA53G00605, AA87G00060,
AA120G00001, AA184G00007, AA643G00001, AA134G00018, AA20G00014, AA61G00014, AA53G00741, AA5G00032, AA118G00057, AA39G00621, AA3G00123, AA52G00033, AA3G00284, AA53G00883, AA15G00185, AA43G00021, AA79G00023, AA427G00001, AA14G00089, AA78G00018, AA44G00526, AA7G00027, AA320G00005, AA61G00550, AA368G00003,
AA13G00041, AA10G00123, AA41G00020, AA10G00014, AA39G00560, AA61G00232, AA12G00073, AA32G00910

Targets with a motif in a conserved element (2015):
AA18G00003, AA61G00546, AA24G00003, AA116G00001, AA1576G00001, AA53G00607, AA154G00007, AA19G00057, AA53G01337, AA61G00065, AA19G00124, AA1G00119, AA26G00724, AA87G00268, AA10G00341, AA39G00663, AA26G00518, AA33G00353, AA44G00537, AA32G01009, AA6G00048, AA4G00214, AA37G00099, AA10G00162, AA57G00393,
AA19G00369, AA1399G00001, AA129G00012, AA30G00273, AA119G00025, AA26G00312, AA26G00066, AA54G00262, AA15G00175, AA57G00342, AA15G00031, AA32G00438, AA18G00242, AA8G00066, AA21G00048, AA65G00347, AA60G00283, AA93G00066, AA19G00273, AA8G00068, AA26G00204, AA57G00136, AA61G00470, AA39G00638, AA19G00480,
AA54G00245, AA53G01036, AA4G00271, AA20G00024, AA30G00111, AA26G00046, AA53G01034, AA44G00326, AA29G00298, AA31G00708, AA44G00487, AA61G00307, AA39G00426, AA53G00726, AA12G00184, AA19G00219, AA46G00142, AA21G00135, AA61G00599, AA102G00265, AA40G00198, AA39G00809, AA32G00012, AA14G00047, AA32G00114,
AA29G00138, AA44G00439, AA21G00281, AA118G00073, AA25G00035, AA57G00434, AA8G00184, AA15G00205, AA26G00352, AA53G01217, AA54G00119, AA41G00057, AA39G00036, AA204G00002, AA26G00350, AA18G00241, AA26G00586, AA102G00292, AA53G00773, AA87G00107, AA46G00192, AA18G00175, AA44G00332, AA54G00092, AA53G00691,
AA10G00134, AA21G00230, AA44G00517, AA71G00016, AA225G00003, AA44G00600, AA56G00069, AA54G00356, AA4G00262, AA5G00025, AA11G00051, AA53G00708, AA4G00081, AA234G00002, AA44G00447, AA53G00253, AA27G00194, AA102G00173, AA32G01105, AA78G00041, AA6G00034, AA37G00163, AA33G00243, AA36G00042, AA40G00043,
AA31G00418, AA13G00076, AA87G00210, AA26G00247, AA96G00115, AA30G00265, AA26G00100, AA12G00169, AA2G00175, AA53G01045, AA29G00223, AA124G00011, AA57G00160, AA26G00619, AA226G00005, AA37G00190, AA65G00192, AA53G01186, AA37G00050, AA32G00887, AA65G00218, AA60G00099, AA9G00096, AA5G00153, AA131G00016,
AA26G00450, AA93G00126, AA57G00355, AA123G00079, AA53G01285, AA53G00003, AA26G00671, AA43G00116, AA53G00537, AA103G00009, AA44G00341, AA93G00200, AA60G00195, AA32G00326, AA10G00091, AA30G00063, AA1G00058, AA53G00174, AA60G00227, AA38G00003, AA6G00248, AA27G00078, AA31G00127, AA9G00202, AA40G00625,
AA717G00001, AA32G01115, AA53G00706, AA26G00469, AA51G00035, AA6G00015, AA8G00340, AA21G00108, AA26G00220, AA54G00161, AA289G00002, AA25G00121, AA32G00348, AA31G00579, AA61G00676, AA6G00061, AA8G00004, AA13G00114, AA31G00080, AA10G00265, AA61G00245, AA30G00322, AA31G00617, AA3G00260, AA44G00046,
AA3G00129, AA8G00315, AA32G00342, AA26G00161, AA39G00376, AA29G00139, AA264G00001, AA31G00026, AA31G00028, AA18G00077, AA106G00013, AA118G00036, AA32G00117, AA22G00084, AA29G00256, AA53G01102, AA39G00381, AA93G00056, AA75G00042, AA5G00192, AA87G00010, AA53G00771, AA53G00448, AA56G00001, AA8G00030,
AA53G00398, AA53G00978, AA56G00071, AA61G00387, AA65G00240, AA44G00141, AA39G00193, AA21G00172, AA19G00145, AA69G00049, AA30G00021, AA39G00196, AA2G00008, AA32G00655, AA20G00038, AA198G00004, AA780G00001, AA15G00002, AA44G00499, AA40G00633, AA31G00388, AA31G00201, AA60G00287, AA21G00123, AA21G00544,
AA26G00802, AA32G00287, AA53G01281, AA21G00206, AA19G00323, AA78G00040, AA40G00361, AA102G00049, AA26G00431, AA53G01040, AA26G00453, AA57G00326, AA7G00146, AA54G00187, AA39G00318, AA216G00003, AA14G00079, AA60G00206, AA31G00447, AA1G00035, AA53G00887, AA29G00067, AA39G00070, AA17G00022, AA14G00070,
AA38G00052, AA44G00521, AA18G00047, AA44G00652, AA18G00188, AA61G00450, AA17G00123, AA65G00111, AA38G00058, AA329G00002, AA57G00488, AA8G00120, AA61G00207, AA33G00182, AA6G00066, AA40G00004, AA13G00019, AA60G00106, AA102G00313, AA65G00186, AA41G00014, AA31G00535, AA57G00352, AA32G00733, AA40G00414,
AA61G00125, AA1G00020, AA30G00303, AA21G00279, AA3G00228, AA32G00731, AA33G00030, AA53G01382, AA31G00478, AA19G00429, AA19G00367, AA96G00119, AA6G00220, AA32G01098, AA8G00046, AA32G00268, AA15G00268, AA26G00275, AA1G00160, AA33G00352, AA6G00243, AA79G00011, AA21G00262, AA8G00294, AA26G00755,
AA8G00312, AA37G00043, AA10G00016, AA32G00713, AA19G00404, AA32G01045, AA49G00037, AA57G00224, AA32G01037, AA31G00832, AA8G00143, AA62G00066, AA10G00136, AA15G00323, AA32G01146, AA53G00889, AA90G00025, AA32G01135, AA398G00002, AA7G00145, AA31G00304, AA19G00354, AA40G00017, AA993G00001, AA5G00057,
AA26G00105, AA61G00267, AA29G00112, AA12G00163, AA10G00330, AA8G00136, AA30G00292, AA79G00007, AA44G00465, AA11G00013, AA3G00217, AA39G00784, AA18G00183, AA96G00046, AA380G00002, AA15G00098, AA21G00457, AA29G00257, AA7G00081, AA30G00276, AA3G00222, AA6G00060, AA31G00653, AA185G00004, AA61G00549,
AA63G00003, AA57G00135, AA5G00225, AA53G00167, AA19G00430, AA40G00044, AA32G00426, AA17G00126, AA19G00139, AA61G00130, AA31G00161, AA9G00080, AA30G00142, AA57G00441, AA33G00214, AA26G00381, AA65G00132, AA4G00017, AA42G00019, AA6G00241, AA16G00042, AA39G00622, AA2G00204, AA61G00175, AA53G01038,
AA63G00044, AA17G00045, AA57G00004, AA46G00069, AA57G00205, AA44G00579, AA39G00171, AA40G00239, AA6G00055, AA32G00459, AA26G00236, AA55G00023, AA8G00142, AA31G00746, AA19G00004, AA53G00896, AA32G00919, AA3G00006, AA118G00063, AA119G00002, AA40G00557, AA53G00981, AA4G00172, AA53G00868, AA191G00002,
AA17G00121, AA13G00068, AA61G00323, AA5G00272, AA44G00461, AA3G00017, AA30G00343, AA32G00719, AA102G00004, AA53G00330, AA19G00457, AA32G00832, AA8G00018, AA44G00429, AA39G00016, AA102G00155, AA39G00802, AA57G00247, AA6G00298, AA61G00205, AA32G00907, AA7G00144, AA42G00028, AA16G00103, AA26G00430,
AA44G00385, AA248G00002, AA57G00133, AA40G00526, AA27G00071, AA18G00075, AA279G00004, AA81G00043, AA1G00067, AA36G00050, AA11G00077, AA57G00147, AA18G00102, AA4G00280, AA31G00790, AA61G00210, AA102G00028, AA44G00029, AA26G00026, AA46G00013, AA26G00240, AA26G00474, AA60G00060, AA7G00094, AA102G00187,
AA3G00149, AA87G00097, AA102G00164, AA31G00292, AA87G00181, AA44G00724, AA123G00117, AA641G00001, AA44G00434, AA32G00656, AA53G00170, AA43G00008, AA32G00294, AA32G00458, AA65G00315, AA87G00023, AA31G00146, AA40G00243, AA54G00086, AA15G00273, AA102G00022, AA93G00095, AA31G00271, AA32G00877, AA10G00017,
AA43G00009, AA5G00096, AA61G00336, AA3G00074, AA13G00120, AA37G00054, AA21G00067, AA2G00001, AA13G00115, AA53G00665, AA56G00087, AA39G00087, AA26G00656, AA27G00074, AA168G00002, AA39G00374, AA21G00163, AA53G00983, AA19G00162, AA11G00043, AA93G00061, AA39G00221, AA53G01003, AA61G00116, AA32G01138,
AA53G01041, AA40G00647, AA32G00122, AA14G00042, AA93G00252, AA11G00033, AA29G00077, AA26G00268, AA65G00041, AA198G00010, AA60G00100, AA65G00048, AA102G00119, AA231G00010, AA44G00678, AA78G00035, AA53G00621, AA53G01423, AA150G00001, AA53G00778, AA18G00101, AA6G00088, AA118G00074, AA31G00272, AA9G00111,
AA102G00086, AA53G00383, AA12G00216, AA60G00198, AA31G00106, AA3G00239, AA96G00032, AA87G00126, AA30G00127, AA1G00159, AA15G00324, AA21G00401, AA26G00744, AA14G00072, AA10G00240, AA40G00325, AA10G00198, AA50G00004, AA4G00306, AA12G00219, AA53G01169, AA38G00006, AA18G00055, AA33G00123, AA53G00615,
AA40G00563, AA29G00125, AA5G00256, AA472G00001, AA5G00148, AA29G00089, AA6G00267, AA121G00002, AA26G00117, AA61G00079, AA9G00035, AA32G01121, AA96G00131, AA21G00369, AA26G00606, AA60G00194, AA53G00560, AA26G00298, AA20G00079, AA40G00457, AA40G00455, AA18G00098, AA30G00152, AA19G00172, AA19G00281,
AA13G00018, AA123G00001, AA29G00210, AA118G00043, AA29G00296, AA61G00389, AA19G00406, AA9G00130, AA39G00005, AA503G00001, AA89G00023, AA31G00835, AA44G00337, AA81G00013, AA65G00057, AA53G00414, AA57G00462, AA73G00017, AA207G00003, AA53G00979, AA31G00374, AA46G00193, AA40G00667, AA74G00033, AA61G00028,
AA79G00019, AA44G00485, AA39G00348, AA32G00441, AA9G00155, AA44G00536, AA32G01109, AA2G00226, AA29G00265, AA4G00290, AA65G00295, AA10G00023, AA14G00069, AA32G00958, AA31G00400, AA53G00529, AA49G00044, AA93G00234, AA53G00454, AA4G00072, AA31G00054, AA84G00003, AA61G00075, AA87G00088, AA25G00013,
AA32G00621, AA40G00038, AA40G00326, AA10G00074, AA70G00022, AA32G00209, AA32G00834, AA40G00413, AA10G00385, AA31G00646, AA53G00530, AA9G00128, AA31G00039, AA53G00973, AA9G00045, AA20G00034, AA19G00291, AA31G00231, AA83G00022, AA53G00722, AA53G01074, AA2G00215, AA74G00011, AA53G01012, AA1G00076,
AA55G00022, AA39G00157, AA10G00230, AA9G00167, AA3G00181, AA61G00154, AA57G00139, AA17G00110, AA65G00257, AA29G00228, AA32G00405, AA93G00125, AA32G00786, AA32G00886, AA60G00070, AA40G00669, AA9G00114, AA78G00043, AA53G00918, AA21G00283, AA39G00523, AA96G00080, AA61G00135, AA7G00114, AA21G00285,
AA5G00216, AA15G00028, AA77G00033, AA93G00271, AA224G00004, AA39G00623, AA30G00274, AA46G00067, AA53G00881, AA53G00413, AA40G00498, AA53G00173, AA231G00012, AA83G00007, AA10G00391, AA18G00036, AA53G00549, AA21G00351, AA103G00021, AA26G00123, AA26G00592, AA53G01060, AA23G00099, AA102G00247, AA40G00665,
AA53G00103, AA61G00551, AA32G00327, AA57G00423, AA61G00213, AA44G00705, AA44G00706, AA53G01277, AA20G00099, AA36G00006, AA57G00038, AA26G00458, AA30G00226, AA57G00188, AA13G00137, AA53G00937, AA30G00239, AA65G00290, AA32G00499, AA135G00004, AA118G00016, AA35G00061, AA87G00306, AA8G00320, AA7G00048,
AA67G00017, AA1G00044, AA31G00556, AA30G00160, AA5G00201, AA87G00347, AA40G00664, AA29G00250, AA87G00018, AA30G00376, AA3G00105, AA40G00550, AA61G00346, AA39G00615, AA81G00055, AA31G00076, AA1247G00001, AA11G00111, AA156G00005, AA57G00025, AA10G00417, AA29G00215, AA62G00014, AA1G00142, AA93G00178,
AA26G00364, AA33G00104, AA57G00040, AA40G00461, AA31G00650, AA351G00002, AA26G00049, AA57G00347, AA20G00033, AA21G00154, AA61G00284, AA47G00004, AA15G00107, AA168G00009, AA46G00104, AA217G00001, AA40G00190, AA31G00424, AA53G00980, AA61G00230, AA31G00683, AA53G00177, AA89G00017, AA65G00094, AA33G00014,
AA2G00183, AA87G00144, AA32G00613, AA27G00075, AA40G00123, AA10G00395, AA36G00007, AA31G00042, AA19G00192, AA29G00030, AA53G01432, AA53G00684, AA26G00451, AA26G00537, AA39G00782, AA46G00113, AA31G00612, AA123G00064, AA321G00001, AA26G00101, AA53G01261, AA53G01046, AA21G00160, AA3G00036, AA10G00301,
AA53G01039, AA53G00801, AA39G00072, AA303G00003, AA54G00055, AA215G00006, AA10G00168, AA93G00120, AA61G00447, AA10G00176, AA710G00003, AA120G00002, AA57G00254, AA19G00352, AA18G00032, AA52G00017, AA87G00215, AA61G00158, AA31G00474, AA57G00424, AA91G00006, AA210G00001, AA5G00093, AA19G00249, AA102G00053,
AA31G00869, AA45G00038, AA26G00028, AA53G00169, AA31G00844, AA40G00270, AA18G00078, AA53G00697, AA228G00002, AA53G01426, AA53G00695, AA96G00165, AA9G00178, AA40G00127, AA54G00347, AA317G00002, AA4G00211, AA26G00647, AA26G00167, AA44G00380, AA128G00002, AA26G00307, AA53G00743, AA15G00019, AA11G00056,
AA45G00009, AA19G00049, AA5G00091, AA26G00432, AA6G00257, AA32G00207, AA123G00173, AA39G00022, AA56G00014, AA32G00337, AA32G00717, AA591G00001, AA10G00485, AA45G00020, AA13G00081, AA5G00224, AA10G00293, AA10G00062, AA44G00504, AA32G00241, AA39G00607, AA53G00904, AA9G00181, AA15G00145, AA87G00043,
AA53G00435, AA54G00226, AA39G00568, AA55G00043, AA39G00326, AA3G00142, AA39G00261, AA403G00008, AA23G00100, AA131G00051, AA43G00012, AA61G00155, AA21G00406, AA30G00184, AA72G00003, AA46G00175, AA31G00890, AA60G00238, AA31G00254, AA2G00141, AA32G00488, AA53G00982, AA1332G00002, AA30G00330, AA52G00027,
AA79G00018, AA87G00244, AA51G00005, AA4G00011, AA20G00090, AA31G00204, AA39G00417, AA96G00101, AA31G00770, AA40G00431, AA5G00127, AA113G00005, AA193G00003, AA40G00112, AA20G00101, AA61G00399, AA42G00002, AA58G00031, AA53G01398, AA11G00081, AA61G00563, AA27G00186, AA127G00012, AA10G00376, AA33G00148,
AA80G00014, AA20G00026, AA31G00697, AA4G00083, AA31G00705, AA43G00111, AA40G00382, AA108G00006, AA4G00333, AA53G00972, AA57G00067, AA60G00225, AA26G00237, AA31G00190, AA53G00854, AA21G00205, AA7G00084, AA40G00284, AA131G00054, AA39G00217, AA15G00091, AA18G00104, AA32G00171, AA30G00349, AA26G00819,
AA46G00070, AA44G00325, AA39G00460, AA6G00023, AA23G00082, AA8G00043, AA1G00069, AA73G00023, AA31G00782, AA26G00186, AA168G00008, AA53G00975, AA61G00199, AA13G00035, AA13G00028, AA26G00379, AA31G00154, AA26G00779, AA15G00137, AA19G00333, AA19G00267, AA39G00308, AA31G00361, AA10G00242, AA5G00033,
AA10G00049, AA53G00439, AA8G00029, AA26G00265, AA53G00686, AA547G00002, AA60G00193, AA30G00096, AA279G00002, AA207G00009, AA57G00318, AA8G00107, AA1G00008, AA39G00147, AA26G00582, AA32G00560, AA27G00070, AA26G00434, AA26G00437, AA39G00106, AA19G00239, AA6G00187, AA228G00004, AA45G00022, AA53G00902,
AA1G00154, AA26G00097, AA32G00553, AA58G00009, AA102G00027, AA40G00010, AA31G00456, AA123G00097, AA303G00007, AA40G00384, AA22G00085, AA26G00034, AA87G00213, AA53G00687, AA57G00492, AA31G00658, AA32G01006, AA31G00165, AA57G00079, AA43G00015, AA97G00034, AA263G00001, AA9G00133, AA75G00013, AA44G00535,
AA53G00198, AA26G00235, AA26G00367, AA21G00380, AA32G00934, AA31G00865, AA55G00025, AA55G00029, AA181G00001, AA1G00153, AA46G00055, AA27G00192, AA4G00228, AA53G01050, AA4G00004, AA118G00027, AA7G00082, AA30G00240, AA8G00230, AA89G00039, AA47G00038, AA236G00005, AA685G00002, AA97G00025, AA53G00308,
AA321G00002, AA26G00503, AA65G00070, AA32G00878, AA87G00214, AA53G01143, AA15G00198, AA39G00677, AA6G00092, AA12G00103, AA54G00186, AA32G01021, AA32G00454, AA53G01286, AA31G00525, AA26G00219, AA21G00478, AA46G00061, AA32G00027, AA16G00113, AA44G00594, AA40G00589, AA44G00428, AA155G00001, AA31G00239,
AA10G00402, AA30G00298, AA44G00651, AA32G01155, AA29G00247, AA4G00148, AA57G00499, AA61G00474, AA53G00812, AA26G00510, AA19G00258, AA54G00430, AA60G00141, AA26G00242, AA61G00509, AA10G00483, AA53G01416, AA12G00213, AA123G00144, AA61G00531, AA61G00113, AA156G00003, AA18G00127, AA65G00112, AA60G00197,
AA31G00805, AA166G00013, AA283G00006, AA140G00014, AA53G00737, AA57G00506, AA29G00082, AA26G00587, AA7G00079, AA30G00337, AA123G00062, AA40G00432, AA18G00189, AA575G00001, AA44G00221, AA30G00228, AA26G00213, AA44G00701, AA42G00022, AA93G00058, AA129G00007, AA131G00056, AA32G00845, AA40G00272, AA114G00021,
AA31G00616, AA5G00220, AA53G00877, AA3G00184, AA25G00091, AA37G00119, AA46G00024, AA57G00267, AA57G00106, AA31G00643, AA53G00974, AA65G00204, AA39G00328, AA61G00223, AA65G00140, AA54G00036, AA39G00377, AA39G00030, AA32G01030, AA31G00375, AA30G00065, AA809G00001, AA21G00282, AA38G00031, AA7G00049,
AA57G00081, AA8G00098, AA65G00047, AA54G00269, AA65G00157, AA475G00001, AA48G00013, AA61G00206, AA6G00144, AA7G00028, AA53G00168, AA5G00065, AA26G00441, AA37G00187, AA19G00138, AA40G00013, AA87G00379, AA30G00224, AA53G00976, AA37G00015, AA102G00196, AA54G00048, AA39G00548, AA31G00328, AA23G00087,
AA32G00203, AA397G00001, AA4G00147, AA53G01353, AA4G00195, AA32G01046, AA53G01123, AA6G00033, AA61G00315, AA17G00124, AA32G00413, AA105G00019, AA40G00309, AA19G00125, AA69G00046, AA13G00024, AA53G00895, AA26G00797, AA19G00235, AA65G00285, AA26G00058, AA53G00100, AA9G00173, AA44G00481, AA40G00379,
AA8G00011, AA10G00007, AA80G00018, AA37G00157, AA30G00215, AA26G00393, AA75G00048, AA577G00001, AA375G00005, AA31G00678, AA44G00589, AA30G00232, AA44G00588, AA8G00289, AA40G00536, AA31G00866, AA26G00448, AA31G00686, AA57G00339, AA26G00506, AA8G00147, AA19G00029, AA27G00183, AA336G00004, AA31G00540,
AA8G00302, AA3G00048, AA26G00675, AA24G00030, AA62G00067, AA4G00224, AA26G00517, AA11G00029, AA53G00879, AA53G00029, AA44G00191, AA53G01329, AA43G00005, AA33G00101, AA31G00371, AA17G00101, AA26G00384, AA8G00017, AA26G00113, AA52G00023, AA6G00288, AA32G00712, AA46G00170, AA3G00135, AA57G00356,
AA32G00282, AA61G00166, AA53G00811, AA103G00008, AA186G00001, AA31G00780, AA1G00015, AA198G00003, AA246G00009, AA15G00018, AA44G00264, AA275G00003, AA90G00016, AA31G00590, AA26G00435, AA9G00090, AA480G00002, AA87G00385, AA123G00139, AA60G00223, AA60G00248, AA14G00080, AA29G00192, AA19G00343, AA53G00588,
AA68G00042, AA21G00258, AA531G00001, AA56G00070, AA69G00013, AA57G00190, AA85G00013, AA26G00613, AA61G00590, AA55G00010, AA64G00008, AA33G00283, AA10G00108, AA53G00977, AA102G00062, AA30G00112, AA9G00184, AA61G00300, AA17G00127, AA63G00016, AA39G00408, AA21G00465, AA13G00046, AA93G00165, AA31G00811,
AA67G00035, AA32G00293, AA232G00006, AA87G00296, AA15G00200, AA57G00150, AA3G00180, AA142G00002, AA44G00361, AA26G00412, AA26G00259, AA38G00069, AA26G00042, AA93G00060, AA31G00716, AA43G00085, AA4G00284, AA39G00006, AA33G00302, AA100G00004, AA16G00049, AA44G00008, AA61G00022, AA33G00061, AA18G00123,
AA29G00119, AA56G00056, AA10G00335, AA37G00055, AA46G00105, AA44G00538, AA22G00094, AA63G00022, AA53G00171, AA26G00741, AA17G00047, AA21G00274, AA31G00075, AA30G00018, AA102G00312, AA32G00509, AA30G00238, AA127G00004, AA19G00282, AA53G00399, AA4G00285, AA10G00344, AA3G00002, AA40G00580, AA9G00022,
AA26G00357, AA31G00340, AA61G00532, AA53G00201, AA31G00125, AA61G00431, AA102G00168, AA29G00148, AA120G00005, AA22G00101, AA37G00144, AA53G00505, AA65G00044, AA32G00001, AA1G00120, AA8G00239, AA6G00049, AA21G00414, AA16G00004, AA12G00065, AA3G00244, AA6G00249, AA2G00066, AA100G00002, AA29G00118,
AA33G00322, AA20G00039, AA40G00150, AA19G00358, AA40G00230, AA37G00097, AA105G00001, AA42G00035, AA30G00275, AA53G00032, AA33G00040, AA61G00645, AA7G00078, AA5G00231, AA9G00079, AA32G00962, AA198G00009, AA57G00334, AA19G00439, AA3G00121, AA61G00349, AA16G00099, AA31G00606, AA44G00684, AA40G00483,
AA53G00049, AA57G00245, AA25G00167, AA54G00175, AA109G00024, AA54G00409, AA31G00753, AA91G00011, AA29G00011, AA31G00281, AA36G00035, AA40G00520, AA719G00001, AA61G00200, AA26G00230, AA87G00112, AA44G00471, AA26G00440, AA26G00067, AA44G00622, AA26G00277, AA14G00038, AA44G00382, AA93G00266, AA10G00320,
AA18G00171, AA40G00673, AA30G00220, AA30G00140, AA4G00323, AA22G00039, AA87G00136, AA75G00018, AA10G00336, AA5G00329, AA32G01218, AA81G00039, AA44G00422, AA65G00314, AA96G00099, AA15G00030, AA93G00246, AA15G00165, AA61G00518, AA30G00320, AA29G00260, AA44G00732, AA53G00175, AA29G00185, AA14G00003,
AA32G01196, AA42G00030, AA39G00673, AA31G00109, AA52G00054, AA25G00109, AA6G00312, AA60G00127, AA39G00275, AA40G00202, AA11G00054, AA26G00398, AA21G00286, AA3G00234, AA39G00715, AA21G00541, AA22G00065, AA40G00085, AA26G00502, AA53G01125, AA17G00023, AA38G00109, AA40G00585, AA14G00007, AA53G00222,
AA21G00545, AA32G00261, AA31G00624, AA8G00079, AA8G00218, AA93G00223, AA159G00002, AA39G00233, AA3G00275, AA71G00022, AA36G00051, AA102G00136, AA65G00318, AA53G00694, AA53G01187, AA53G00911, AA53G01425, AA12G00222, AA32G00633, AA4G00339, AA53G00333, AA5G00050, AA21G00040, AA65G00199, AA5G00009,
AA77G00037, AA5G00253, AA830G00002, AA61G00514, AA29G00052, AA9G00123, AA32G00320, AA60G00027, AA12G00053, AA21G00225, AA89G00018, AA21G00290, AA47G00034, AA5G00212, AA21G00231, AA44G00309, AA74G00020, AA57G00148, AA65G00234, AA27G00211, AA31G00359, AA53G00356, AA6G00323, AA33G00060, AA1G00088,
AA4G00026, AA53G00738, AA31G00191, AA10G00050, AA123G00162, AA54G00136, AA8G00019, AA123G00065, AA44G00058, AA26G00695, AA19G00157, AA31G00410, AA6G00274, AA4G00244, AA10G00389, AA37G00040, AA87G00025, AA27G00008, AA32G00264, AA60G00061, AA29G00117, AA2G00214, AA8G00121, AA65G00342, AA32G00170,
AA57G00026, AA39G00608, AA67G00015, AA32G00314, AA69G00044, AA65G00082, AA4G00034, AA10G00470, AA61G00225, AA90G00045, AA31G00462, AA54G00045, AA39G00683, AA57G00062, AA21G00366, AA10G00393, AA30G00195, AA3G00106, AA39G00572, AA44G00686, AA53G00562, AA39G00597, AA53G01218, AA271G00007, AA324G00004,
AA44G00524, AA32G00954, AA53G01430, AA44G00427, AA39G00282, AA31G00548, AA61G00643, AA31G00545, AA26G00057, AA6G00278, AA53G01089, AA3G00271, AA119G00017, AA103G00013, AA17G00049, AA10G00161, AA18G00094, AA40G00215, AA26G00546, AA62G00001, AA145G00005, AA8G00110, AA30G00128, AA61G00402, AA60G00275,
AA89G00019, AA16G00044, AA44G00356, AA8G00165, AA44G00560, AA4G00008, AA44G00721, AA32G00244, AA61G00273, AA6G00090, AA10G00135, AA19G00444, AA87G00380, AA29G00188, AA81G00015, AA101G00011, AA46G00112, AA50G00012, AA26G00209, AA4G00210, AA44G00608, AA31G00381, AA53G01127, AA60G00072, AA17G00119,
AA87G00240, AA8G00086, AA6G00275, AA20G00094, AA32G00026, AA11G00050, AA93G00194, AA10G00098, AA32G00276, AA211G00003, AA17G00111, AA617G00002, AA43G00006, AA31G00394, AA15G00303, AA13G00101, AA26G00205, AA40G00088, AA21G00115, AA53G00661, AA54G00050, AA53G01044, AA30G00237, AA45G00036, AA53G01202,
AA32G00343, AA29G00010, AA32G01231, AA10G00451, AA2G00092, AA38G00080, AA1G00141, AA31G00772, AA32G00990, AA30G00159, AA31G00600, AA12G00099, AA76G00013, AA57G00367, AA1G00048, AA10G00066, AA60G00264, AA40G00233, AA65G00313, AA13G00016, AA26G00516, AA8G00359, AA139G00006, AA53G00574, AA27G00191,
AA53G01405, AA26G00723, AA53G00166, AA102G00294, AA32G00803, AA31G00059, AA26G00551, AA57G00251, AA53G01107, AA44G00510, AA39G00237, AA29G00193, AA44G00149, AA3G00168, AA30G00133, AA44G00466, AA19G00471, AA37G00176, AA313G00001, AA33G00228, AA6G00110, AA61G00649, AA21G00357, AA18G00237, AA33G00138,
AA21G00158, AA3G00233, AA19G00371, AA53G00101, AA649G00004, AA31G00732, AA40G00019, AA9G00125, AA38G00105, AA32G00529, AA81G00025, AA154G00008, AA26G00729, AA53G00677, AA10G00234, AA33G00237, AA21G00367, AA29G00195, AA53G00876, AA40G00045, AA44G00695, AA19G00302, AA216G00002, AA144G00005, AA4G00059,
AA26G00351, AA26G00052, AA87G00056, AA306G00003, AA44G00609, AA32G00319, AA31G00167, AA35G00072, AA44G00272, AA144G00011, AA12G00022, AA118G00044, AA39G00064, AA35G00005, AA81G00052, AA7G00118, AA152G00002, AA61G00146, AA39G00141, AA87G00189, AA61G00489, AA31G00209, AA207G00008, AA40G00228, AA39G00303,
AA289G00001, AA53G00548, AA53G00310, AA309G00006, AA10G00432, AA39G00207, AA4G00201, AA18G00027, AA43G00080, AA44G00059, AA32G01145, AA1G00085, AA29G00194, AA57G00354, AA4G00069, AA31G00607, AA33G00195, AA19G00232, AA12G00111, AA60G00033, AA26G00335, AA25G00089, AA56G00015, AA26G00747, AA87G00084,
AA31G00463, AA117G00009, AA15G00087, AA21G00219, AA8G00319, AA18G00153, AA53G00176, AA53G01349, AA87G00078, AA89G00058, AA72G00027, AA44G00158, AA40G00659, AA21G00417, AA53G00649, AA143G00010, AA57G00191, AA26G00751, AA31G00615, AA10G00110, AA11G00147, AA31G00733, AA44G00033, AA2G00110, AA31G00401,
AA87G00170, AA10G00015, AA40G00412, AA105G00029, AA32G00850, AA10G00120, AA5G00079, AA4G00166, AA21G00251, AA32G00304, AA18G00140, AA18G00151, AA61G00119, AA26G00597, AA26G00091, AA104G00008, AA53G01185, AA8G00357, AA44G00435, AA2G00163, AA40G00014, AA53G00261, AA30G00284, AA46G00130, AA4G00320,
AA26G00157, AA29G00068, AA54G00353, AA44G00679, AA24G00031, AA26G00683, AA57G00270, AA38G00025, AA3G00103, AA53G01059, AA44G00462, AA26G00148, AA21G00050, AA21G00298, AA53G01214, AA100G00006, AA102G00056, AA31G00351, AA57G00030, AA29G00004, AA4G00248, AA57G00301, AA19G00461, AA10G00075, AA96G00083,
AA112G00002, AA13G00051, AA30G00129, AA37G00173, AA65G00350, AA61G00648, AA54G00100, AA91G00003, AA53G01129, AA3G00085, AA40G00519, AA44G00163, AA57G00055, AA17G00115, AA53G00882, AA40G00086, AA67G00022, AA46G00173, AA61G00465, AA26G00208, AA53G00217, AA53G00498, AA32G00585, AA16G00043, AA26G00264,
AA32G00989, AA47G00002, AA8G00311, AA31G00277, AA46G00189, AA39G00710, AA54G00072, AA53G00628, AA32G00022, AA32G01023, AA55G00028, AA26G00528, AA31G00177, AA31G00314, AA26G00221, AA26G00077, AA4G00200, AA17G00131, AA39G00770, AA57G00083, AA9G00129, AA40G00218, AA53G01100, AA11G00058, AA33G00281,
AA31G00164, AA17G00029, AA9G00011, AA31G00442, AA77G00003, AA260G00006, AA218G00009, AA13G00117, AA21G00536, AA87G00220, AA90G00080, AA32G00016, AA8G00053, AA30G00144, AA44G00673, AA29G00337, AA5G00055, AA40G00343, AA5G00159, AA30G00218, AA26G00580, AA37G00029, AA44G00599, AA37G00168, AA8G00111,
AA29G00268, AA105G00005, AA8G00231, AA26G00717, AA2G00088, AA26G00372, AA44G00278, AA198G00006, AA32G01200, AA742G00001, AA44G00448, AA753G00001, AA53G00102, AA13G00052, AA58G00024, AA11G00020, AA18G00176, AA31G00324, AA53G01297, AA54G00106, AA32G01095, AA53G01073, AA53G00172, AA39G00631, AA32G00189,
AA39G00080, AA17G00026, AA20G00075, AA40G00335, AA53G00934, AA1G00050, AA94G00010, AA87G00173, AA40G00518, AA12G00003, AA11G00141, AA32G00883, AA39G00793, AA167G00008, AA32G00714, AA8G00057, AA62G00021, AA57G00042, AA21G00026, AA15G00060, AA65G00064, AA53G00212, AA29G00152, AA6G00128, AA1G00170,
AA27G00079, AA21G00012, AA53G01243, AA93G00262, AA87G00167, AA77G00018, AA14G00029, AA7G00022, AA44G00358, AA2G00069, AA57G00268, AA65G00308, AA19G00301, AA3G00108, AA15G00064
